Organism: Tarenaya hassleriana
Source: MapMan bin assignment (PLAZA 5.0)

Genes assigned to this bin (2):
- THA.LOC104805820
- THA.LOC104821674

MapMan bin: Protein translocation > chloroplast > thylakoid membrane Tat translocation system > component Tha4
Identifier: 23.1.6.2
Parent bin: Protein translocation > chloroplast > thylakoid membrane Tat translocation system
